Cell cycle organisation > cytokinesis > preprophase microtubule organization > microtubule-based motor protein (Kinesin-14)
Trochodendron aralioides, MapMan bin assignment (PLAZA 5.0)

Identifier: 13.4.1.6
Parent bin: Cell cycle organisation > cytokinesis > preprophase microtubule organization

Genes assigned to this bin (1):
- TAR629G2130
